Siroheme biosynthesis in Parageobacillus caldoxylosilyticus NBRC 107762

Class: Porphyrin-containing compound metabolism. Proteins placed by automatic annotation (unreviewed entries).

Sub-pathway: sirohydrochlorin from precorrin-2
Step 1 of 1: precorrin-2 dehydrogenase (EC 1.3.1.76). Genes: sirC (GCA01S_053_00400, A0A023DI61)
  precorrin-2 + NAD(+) = sirohydrochlorin + NADH + 2 H(+) [RHEA:15613]
